MapMan bin: Amino acid metabolism > shikimate group amino acid biosynthesis > phenylalanine and tyrosine > chorismate mutase
Species: Lotus japonicus
Database: MapMan bin assignment (MapMan store resource 543)
Identifier: 4.5.2.1
Parent bin: Amino acid metabolism > shikimate group amino acid biosynthesis > phenylalanine and tyrosine

Genes assigned to this bin (2):
- lotjagi2g1v0262700
- lotjagi5g1v0051600
